Organism: Halonotius terrestris. Proteins placed by automatic annotation (unreviewed entries).

Sub-pathway: 4-methyl-5-(2-phosphoethyl)-thiazole from 5-(2-hydroxyethyl)-4-methylthiazole
Step 1 of 1: hydroxyethylthiazole kinase (EC 2.7.1.50). Genes: thiM (EGH24_01980, A0A8J8PBY8)
  5-(2-hydroxyethyl)-4-methylthiazole + ATP = 4-methyl-5-(2-phosphooxyethyl)-thiazole + ADP + H(+) [RHEA:24212]

Sub-pathway: thiamine phosphate from 4-amino-2-methyl-5-diphosphomethylpyrimidine and 4-methyl-5-(2-phosphoethyl)-thiazole
Step 1 of 1: thiamine phosphate synthase (EC 2.5.1.3). Genes: thiE (EGH24_01985, A0A8J8PE14)
  2-(2-carboxy-4-methylthiazol-5-yl)ethyl phosphate + 4-amino-2-methyl-5-(diphosphooxymethyl)pyrimidine + 2 H(+) = thiamine phosphate + CO2 + diphosphate [RHEA:47848]
  2-[(2R,5Z)-2-carboxy-4-methylthiazol-5(2H)-ylidene]ethyl phosphate + 4-amino-2-methyl-5-(diphosphooxymethyl)pyrimidine + 2 H(+) = thiamine phosphate + CO2 + diphosphate [RHEA:47844]
  4-methyl-5-(2-phosphooxyethyl)-thiazole + 4-amino-2-methyl-5-(diphosphooxymethyl)pyrimidine + H(+) = thiamine phosphate + diphosphate [RHEA:22328]

Sub-pathway: thiamine diphosphate from thiamine phosphate
Step 1 of 1: thiamine-phosphate kinase (EC 2.7.4.16). Genes: thiL (EGH24_07335, A0A8J8TCK2)
  thiamine phosphate + ATP = thiamine diphosphate + ADP [RHEA:15913]

Not placed at a step:
Member: sulfide-dependent adenosine diphosphate thiazole synthase (EC 2.4.2.59). Genes: thi4 (EGH24_10330, A0A8J8P8P9)
  hydrogen sulfide + glycine + NAD(+) = ADP-5-ethyl-4-methylthiazole-2-carboxylate + nicotinamide + 3 H2O + H(+) [RHEA:55704]

Pathway: thiamine diphosphate biosynthesis (cofactor biosynthesis) in Halonotius terrestris.
